Pathway: RNA polymerase - Fusobacterium animalis 7_1
KEGG pathway fne03020
Organism: Fusobacterium animalis 7_1 (Prokaryotes > Bacteria > Fusobacteriota > Fusobacterium)
The steps and any description are KEGG's general ones. This genome's genes are matched to them by orthology.
Class: Genetic Information Processing > Transcription

[Genes]
- FSDG_02141: DNA-directed RNA polymerase subunit beta [K03043; EC 2.7.7.6]
- FSDG_02140: DNA-directed RNA polymerase subunit beta' [K03046; EC 2.7.7.6]
- FSDG_00175: DNA-directed RNA polymerase subunit alpha [K03040; EC 2.7.7.6]
- FSDG_02136: DNA-directed RNA polymerase, omega subunit [K03060; EC 2.7.7.6]
